MapMan bin: Vesicle trafficking > post-Golgi trafficking > vesicle tethering > RAB-GTPase activation > RAB-GTPase-activating protein (RAB-GAP)
Species: Arabidopsis thaliana
Database: MapMan bin assignment (PLAZA 5.0)
Identifier: 22.3.4.2.1
Parent bin: Vesicle trafficking > post-Golgi trafficking > vesicle tethering > RAB-GTPase activation

Genes assigned to this bin (24):
AT4G27100 AT3G49350 AT2G20440 AT3G07890 AT3G55020 AT2G19240 AT1G04830 AT5G41940 AT5G52580 AT4G28550 AT4G29950 AT3G59570 AT5G24390 PAM1 AT4G13730 AT3G02460 AT5G53570 AT2G30710 AT2G39280 AT2G43490 AT5G57210 AT5G54780 AT3G14910 AT2G37290
